Organism: Ananas comosus
Source: MapMan bin assignment (PLAZA 5.0)

Cleavage factor (1):
- LOC109728207 (uncharacterized LOC109728207)

Polynucleotide kinase (2):
Aco005723, Aco020183

Processing factor (1):
- Aco013741

MapMan bin: Protein biosynthesis > ribosome biogenesis > rRNA biosynthesis > ITS2 rRNA removal
Identifier: 17.1.1.9
Parent bin: Protein biosynthesis > ribosome biogenesis > rRNA biosynthesis
Child terms with annotated genes: Protein biosynthesis > ribosome biogenesis > rRNA biosynthesis > ITS2 rRNA removal > pre-rRNA cleavage factor (LAS1) (1); Protein biosynthesis > ribosome biogenesis > rRNA biosynthesis > ITS2 rRNA removal > polynucleotide kinase (GRC3) (2); Protein biosynthesis > ribosome biogenesis > rRNA biosynthesis > ITS2 rRNA removal > rRNA processing factor (APUM24) (1)
